Nucleotide Metabolism in Nocardia terpenica IFM 0406
Subsystem of EMBL GEMs Nocardia terpenica IFM 0406, a genome-scale metabolic model of Nocardia terpenica IFM 0406. It holds 3 reactions and 3 genes.
The model file names no subsystems; reactions are grouped by the subsystem or pathway that their identifiers have in BiGG, VMH, KEGG or MetaCyc, so a group may be only a fragment of its pathway.

- AMP + Inorganic triphosphate ⇌ ADP + Diphosphate in the cytosol. Adenylate kinase (Inorganic triphosphate) (EC 2.7.4.3), encoded by CRH09_RS05400 [WP_067581385_1].
- ATP + Ammonium + UTP → ADP + CTP + 2 H+ + Phosphate in the cytosol. CTP synthase  NH3 (EC 6.3.4.2), encoded by WP_067591084.1.
- H+ + H2O + 5-Methylcytosine ⇌ Ammonium + Thymine in the cytosol. 5-Methylcytosine aminohydrolase (EC 3.5.4.1), encoded by CRH09_RS01135 [WP_067580005_1].